# Lipid metabolism > fatty acid biosynthesis > acetyl-CoA generation

Organism: Salvia bowleyana
Source: MapMan bin assignment (PLAZA 5.0)

Lipid metabolism > fatty acid biosynthesis > acetyl-CoA generation > plastidial pyruvate kinase (5):
- SalBow2G2008
- SalBow2G3289
- SalBow4G0172
- SalBow4G1717
- SalBow6G4611

Lipid metabolism > fatty acid biosynthesis > acetyl-CoA generation > plastidial pyruvate dehydrogenase complex (9):
- SalBow3G1302
- SalBow6G6731
- SalBow7G4603
- SalBow8G1091
- SalBow8G2532
- SalBow8G3585
- SalBow8G3613
- SalBow8G3926
- SalBow8G4456

Lipid metabolism > fatty acid biosynthesis > acetyl-CoA generation > plastidial acetyl-CoA synthetase (1):
- SalBow4G1463

Identifier: 5.1.2
Parent bin: Lipid metabolism > fatty acid biosynthesis
Child terms with annotated genes: Lipid metabolism > fatty acid biosynthesis > acetyl-CoA generation > plastidial pyruvate kinase (5); Lipid metabolism > fatty acid biosynthesis > acetyl-CoA generation > plastidial pyruvate dehydrogenase complex (9); Lipid metabolism > fatty acid biosynthesis > acetyl-CoA generation > plastidial acetyl-CoA synthetase (1)
